Organism: Ornatilinea apprima. Proteins placed by automatic annotation (unreviewed entries).

Sub-pathway: D-glyceraldehyde 3-phosphate and beta-D-fructose 6-phosphate from D-ribose 5-phosphate and D-xylulose 5-phosphate (non-oxidative stage)
Step 2 of 3: transaldolase (EC 2.2.1.2). Genes: tal (ADN00_02175, A0A0P6Y487)
  D-sedoheptulose 7-phosphate + D-glyceraldehyde 3-phosphate = D-erythrose 4-phosphate + beta-D-fructose 6-phosphate [RHEA:17053]

Sub-pathway: D-ribulose 5-phosphate from D-glucose 6-phosphate (oxidative stage)
Step 1 of 3: glucose-6-phosphate dehydrogenase (NADP(+)) (EC 1.1.1.49); glucose-6-phosphate dehydrogenase [NAD(P)(+)] (EC 1.1.1.363). Genes: zwf (ADN00_00555, A0A0N8GPJ3)
  D-glucose 6-phosphate + NADP(+) = 6-phospho-D-glucono-1,5-lactone + NADPH + H(+) [RHEA:15841]
Step 3 of 3: phosphogluconate dehydrogenase (NADP(+)-dependent, decarboxylating) (EC 1.1.1.44). Genes: ADN00_03410 (A0A0P6X7D1)
  6-phospho-D-gluconate + NADP(+) = D-ribulose 5-phosphate + CO2 + NADPH [RHEA:10116]

Pathway: pentose phosphate pathway (carbohydrate degradation) in Ornatilinea apprima.
